A KEGG organism pathway
Organism: Maniola jurtina (meadow brown) (Eukaryotes > Animals > Insects > Lepidoptera)
Genes are placed on KEGG's reference pathway by orthology. The organism may not use every step.

Reaction sequence 1
1. GTP => Formamidopyrimidine nucleoside triphosphate. GTP + H2O <=> Formamidopyrimidine nucleoside triphosphate (R00428, EC 3.5.4.16). Catalysed by GTP cyclohydrolase IA: Pu (123878199).
2. Formamidopyrimidine nucleoside triphosphate => 2,5-Diaminopyrimidine nucleoside triphosphate. Formamidopyrimidine nucleoside triphosphate + H2O <=> 2,5-Diaminopyrimidine nucleoside triphosphate + Formate (R05046, EC 3.5.4.16). Catalysed by GTP cyclohydrolase IA: Pu.
3. 2,5-Diaminopyrimidine nucleoside triphosphate <=> 2,5-Diamino-6-(5'-triphosphoryl-3',4'-trihydroxy-2'-oxopentyl)-amino-4-oxopyrimidine (R05048, EC 3.5.4.16). Catalysed by GTP cyclohydrolase IA: Pu.
4. 2,5-Diamino-6-(5'-triphosphoryl-3',4'-trihydroxy-2'-oxopentyl)-amino-4-oxopyrimidine => 7,8-Dihydroneopterin 3'-triphosphate. 7,8-Dihydroneopterin 3'-triphosphate + H2O <=> 2,5-Diamino-6-(5'-triphosphoryl-3',4'-trihydroxy-2'-oxopentyl)-amino-4-oxopyrimidine (R04639, EC 3.5.4.16). Catalysed by GTP cyclohydrolase IA: Pu.
5. 7,8-Dihydroneopterin 3'-triphosphate => 6-Pyruvoyltetrahydropterin. 7,8-Dihydroneopterin 3'-triphosphate <=> 6-Pyruvoyltetrahydropterin + Triphosphate (R04286, EC 4.2.3.12). Catalysed by 6-pyruvoyltetrahydropterin/6-carboxytetrahydropterin synthase: purple (123877949).
6. 6-Pyruvoyltetrahydropterin => Tetrahydrobiopterin. Tetrahydrobiopterin + 2 NADP+ <=> 6-Pyruvoyltetrahydropterin + 2 NADPH + 2 H+ (R08208, EC 1.1.1.153). Catalysed by sepiapterin reductase: Sptr (123874077).

Reaction sequence 2
1. GTP => (8S)-3',8-Cyclo-7,8-dihydroguanosine 5'-triphosphate. GTP + S-Adenosyl-L-methionine + Reduced acceptor <=> (8S)-3',8-Cyclo-7,8-dihydroguanosine 5'-triphosphate + 5'-Deoxyadenosine + L-Methionine + Acceptor (R09394, EC 4.1.99.22). Catalysed by GTP 3',8-cyclase / cyclic pyranopterin monophosphate synthase: 123870331.
2. (8S)-3',8-Cyclo-7,8-dihydroguanosine 5'-triphosphate => Precursor Z. (8S)-3',8-Cyclo-7,8-dihydroguanosine 5'-triphosphate + H2O <=> Precursor Z + Diphosphate (R11372, EC 4.6.1.17). Catalysed by GTP 3',8-cyclase / cyclic pyranopterin monophosphate synthase: 123870331.
3. Precursor Z => Molybdopterin. Precursor Z + 2 Thiocarboxy-[sulfur-carrier protein] <=> Molybdopterin + 2 Sulfur-carrier protein (R09395, EC 2.8.1.12). Catalysed by molybdopterin synthase catalytic subunit: Mocs2B (123874863).
4. Molybdopterin => Adenylated molybdopterin. ATP + Molybdopterin <=> Diphosphate + Adenylated molybdopterin (R09726, EC 2.7.7.75). Catalysed by gephyrin: cin (123871374).
5. Adenylated molybdopterin => Molybdoenzyme molybdenum cofactor. Adenylated molybdopterin + Molybdate <=> Molybdoenzyme molybdenum cofactor + AMP + H2O (R09735, EC 2.10.1.1). Catalysed by gephyrin: cin.

Reaction sequence 3 (genes listed for only part of it)
1. GTP => Formamidopyrimidine nucleoside triphosphate. Reaction R00428 (Pu), as in step 1 of reaction sequence 1.
2. Formamidopyrimidine nucleoside triphosphate => 2,5-Diaminopyrimidine nucleoside triphosphate. Reaction R05046 (Pu), as in step 2 of reaction sequence 1.
3. 2,5-Diaminopyrimidine nucleoside triphosphate => 2,5-Diamino-6-(5'-triphosphoryl-3',4'-trihydroxy-2'-oxopentyl)-amino-4-oxopyrimidine. Reaction R05048 (Pu), as in step 3 of reaction sequence 1.
4. 2,5-Diamino-6-(5'-triphosphoryl-3',4'-trihydroxy-2'-oxopentyl)-amino-4-oxopyrimidine => 7,8-Dihydroneopterin 3'-triphosphate. Reaction R04639 (Pu), as in step 4 of reaction sequence 1.
5. 7,8-Dihydroneopterin 3'-triphosphate => Dihydroneopterin phosphate. Reaction R04638. No gene is listed for this step.
6. Dihydroneopterin phosphate => 7,8-Dihydroneopterin. Reaction R04621. No gene is listed for this step.
Alternative to steps 5-6: 7,8-Dihydroneopterin 3'-triphosphate => 7,8-Dihydroneopterin. 7,8-Dihydroneopterin 3'-triphosphate + 3 H2O <=> 7,8-Dihydroneopterin + 3 Orthophosphate (R04620, EC 3.1.3.1). Catalysed by alkaline phosphatase: 123870079, 123872417, 123872419, Alp12 (123873367), 123873694, 123878454.
7. 7,8-Dihydroneopterin => 6-(Hydroxymethyl)-7,8-dihydropterin. Reaction R03504. No gene is listed for this step.
8. 6-(Hydroxymethyl)-7,8-dihydropterin => 6-Hydroxymethyl-7,8-dihydropterin diphosphate. Reaction R03503. No gene is listed for this step.
9. From the product of step 7: 6-(Hydroxymethyl)-7,8-dihydropterin => Dihydropteroate. Reaction R03066. No gene is listed for this step.
10. From the product of step 8: 6-Hydroxymethyl-7,8-dihydropterin diphosphate => Dihydropteroate. Reaction R03067. No gene is listed for this step.
11. Dihydropteroate => Dihydrofolate. ATP + Dihydropteroate + L-Glutamate <=> ADP + Orthophosphate + Dihydrofolate (R02237, EC 6.3.2.17). Catalysed by folylpolyglutamate synthase: Fpgs1 (123864939).
12. Dihydrofolate <=> Tetrahydrofolate. Tetrahydrofolate + NAD+ <=> Dihydrofolate + NADH + H+ (R00936, EC 1.5.1.3). Catalysed by dihydrofolate reductase: Dhfr (123879090). Alternatively: Tetrahydrofolate + NADP+ <=> Dihydrofolate + NADPH + H+ (R00939, EC 1.5.1.3). Catalysed by dihydrofolate reductase: Dhfr.

Further reactions
7,8-Dihydroneopterin 3'-triphosphate => 6-Carboxy-5,6,7,8-tetrahydropterin. 7,8-Dihydroneopterin 3'-triphosphate + H2O <=> 6-Carboxy-5,6,7,8-tetrahydropterin + Acetaldehyde + Triphosphate (R09959, EC 4.1.2.50). Catalysed by 6-pyruvoyltetrahydropterin/6-carboxytetrahydropterin synthase: purple.
Dihydrofolate <=> Folate. Dihydrofolate + NAD+ <=> Folate + NADH + H+ (R02235, EC 1.5.1.3). Catalysed by dihydrofolate reductase: Dhfr.
Folate => Tetrahydrofolate. Tetrahydrofolate + 2 NAD+ <=> Folate + 2 NADH + 2 H+ (R00937, EC 1.5.1.3). Catalysed by dihydrofolate reductase: Dhfr.
Tetrahydrofolate <=> THF-L-glutamate. ATP + Tetrahydrofolate + L-Glutamate <=> ADP + Orthophosphate + THF-L-glutamate (R00942, EC 6.3.2.17). Catalysed by folylpolyglutamate synthase: Fpgs1.
Folate => Tetrahydrofolate. Tetrahydrofolate + 2 NADP+ <=> Folate + 2 NADPH + 2 H+ (R00940, EC 1.5.1.3). Catalysed by dihydrofolate reductase: Dhfr.
Dihydrofolate <=> Folate. Dihydrofolate + NADP+ <=> Folate + NADPH + H+ (R02236, EC 1.5.1.3). Catalysed by dihydrofolate reductase: Dhfr.
6-Pyruvoyltetrahydropterin => 6-Lactoyl-5,6,7,8-tetrahydropterin. 6-Lactoyl-5,6,7,8-tetrahydropterin + NADP+ <=> 6-Pyruvoyltetrahydropterin + NADPH + H+ (R04285, EC 1.1.1.184, 1.1.1.21). Catalysed by aldehyde reductase: 123878371, 123878526; carbonyl reductase 1: 123864861, 123864868, 123865090, 123868784, 123874389, 123874639, 123874640, 123874641, 123877210, 123881068.
6-Lactoyl-5,6,7,8-tetrahydropterin => Tetrahydrobiopterin. Tetrahydrobiopterin + NADP+ <=> 6-Lactoyl-5,6,7,8-tetrahydropterin + NADPH + H+ (R01813, EC 1.1.1.153). Catalysed by sepiapterin reductase: Sptr.
Tetrahydrobiopterin => 4a-Hydroxytetrahydrobiopterin. L-Phenylalanine + Tetrahydrobiopterin + Oxygen <=> L-Tyrosine + 4a-Hydroxytetrahydrobiopterin (R07211, EC 1.14.16.1). Catalysed by phenylalanine-4-hydroxylase: 123880007.
4a-Hydroxytetrahydrobiopterin => Dihydrobiopterin. 4a-Hydroxytetrahydrobiopterin <=> Dihydrobiopterin + H2O (R04734, EC 4.2.1.96). Catalysed by 4a-hydroxytetrahydrobiopterin dehydratase: Pcd (123875215).
Dihydrobiopterin <=> Tetrahydrobiopterin. Dihydrobiopterin + NADH + H+ <=> Tetrahydrobiopterin + NAD+ (R01793, EC 1.5.1.34). Catalysed by dihydropteridine reductase: Dhpr (123875657).
Tetrahydrobiopterin => 4a-Hydroxytetrahydrobiopterin. L-Tyrosine + Tetrahydrobiopterin + Oxygen <=> 3,4-Dihydroxy-L-phenylalanine + 4a-Hydroxytetrahydrobiopterin (R07212, EC 1.14.16.2). Catalysed by tyrosine 3-monooxygenase: ple (123880229).
Tetrahydrobiopterin => 4a-Hydroxytetrahydrobiopterin. L-Tryptophan + Tetrahydrobiopterin + Oxygen <=> 5-Hydroxy-L-tryptophan + 4a-Hydroxytetrahydrobiopterin (R07213, EC 1.14.16.4). Catalysed by tryptophan 5-monooxygenase: Trhn (123880615).
Dihydrobiopterin <=> Tetrahydrobiopterin. Dihydrobiopterin + NADPH + H+ <=> Tetrahydrobiopterin + NADP+ (R01794, EC 1.5.1.34). Catalysed by dihydropteridine reductase: Dhpr.
7,8-Dihydrobiopterin => Tetrahydrobiopterin. Tetrahydrobiopterin + NADP+ <=> 7,8-Dihydrobiopterin + NADPH + H+ (R11765, EC 1.5.1.3). Catalysed by dihydrofolate reductase: Dhfr.
Sepiapterin => 7,8-Dihydrobiopterin. 7,8-Dihydrobiopterin + NADP+ <=> Sepiapterin + NADPH + H+ (R02975, EC 1.1.1.153, 1.1.1.184). Catalysed by sepiapterin reductase: Sptr; carbonyl reductase 1: 123864861, 123864868, 123865090, 123868784, 123874389, 123874639, 123874640, 123874641, 123877210, 123881068.
6-Pyruvoyltetrahydropterin => 6-(1'-Hydroxy-2'-oxopropyl)-tetrahydropterin. 6-(1'-Hydroxy-2'-oxopropyl)-tetrahydropterin + NADP+ <=> 6-Pyruvoyltetrahydropterin + NADPH + H+ (R11763, EC 1.1.1.153). Catalysed by sepiapterin reductase: Sptr.
6-(1'-Hydroxy-2'-oxopropyl)-tetrahydropterin => Tetrahydrobiopterin. Tetrahydrobiopterin + NADP+ <=> 6-(1'-Hydroxy-2'-oxopropyl)-tetrahydropterin + NADPH + H+ (R11764, EC 1.1.1.21). Catalysed by aldehyde reductase: 123878371, 123878526.
Molybdoenzyme molybdenum cofactor => Thio-molybdenum cofactor. Molybdoenzyme molybdenum cofactor + L-Cysteine + Reduced acceptor + H+ <=> Thio-molybdenum cofactor + L-Alanine + H2O + Acceptor (R11583, EC 2.8.1.9). Catalysed by molybdenum cofactor sulfurtransferase: mal (123867768).
THF-polyglutamate <=> THF-polyglutamate. ATP + THF-polyglutamate(n) + L-Glutamate <=> ADP + Orthophosphate + THF-polyglutamate(n+1) (R04241, EC 6.3.2.17). Catalysed by folylpolyglutamate synthase: Fpgs1.
THF-polyglutamate => Tetrahydrofolate. THF-polyglutamate + (n-1) H2O <=> Tetrahydrofolate + (n-1) L-Glutamate (R04242, EC 3.4.19.9). Catalysed by gamma-glutamyl hydrolase: 123867958.

Name of this pathway: Folate biosynthesis - Maniola jurtina (meadow brown)
KEGG pathway mju00790
Class: Metabolism > Metabolism of cofactors and vitamins

Modules complete in this genome
Tetrahydrobiopterin biosynthesis, GTP => BH4 (M00842)
Molybdenum cofactor biosynthesis, GTP => molybdenum cofactor (M00880)
